EMBL GEMs Paracoccus seriniphilus DSM 14827: Nucleotide Metabolism
Organism: Paracoccus seriniphilus DSM 14827
3 reactions and 3 genes.
The model file names no subsystems; reactions are grouped by the subsystem or pathway that their identifiers have in BiGG, VMH, KEGG or MetaCyc, so a group may be only a fragment of its pathway.

1. Adenylate kinase (Inorganic triphosphate), EC 2.7.4.3
   AMP + Inorganic triphosphate <-> ADP + Diphosphate  (cytosol)
   Genes: WP_089344976.1

2. CTP synthase  NH3, EC 6.3.4.2
   ATP + Ammonium + UTP -> ADP + CTP + 2 H+ + Phosphate  (cytosol)
   Genes: WP_089342742.1

3. 5-Methylcytosine aminohydrolase, EC 3.5.4.1
   H+ + H2O + 5-Methylcytosine <-> Ammonium + Thymine  (cytosol)
   Genes: WP_089343113.1

Genes: WP_089344976.1, WP_089342742.1, WP_089343113.1